Organism: Candidatus Kinetoplastibacterium desouzaii TCC079E, genome GCF_000340795.1 (Betaproteobacteria); 2 of 10 orthologous groups of one pathway present.

- ThrA, Homoserine dehydrogenase (COG0460; EC 1.1.1.3): CDSE_RS01955 (WP_015396331.1, 436 aa)
  (1) L-homoserine + NAD(+) = L-aspartate 4-semialdehyde + NADH + H(+). (2) L-homoserine + NADP(+) = L-aspartate 4-semialdehyde + NADPH + H(+)
- MetK, S-adenosylmethionine synthetase (COG0192; EC 2.5.1.6): CDSE_RS03555 (WP_015396639.1, 386 aa)
  L-methionine + ATP + H2O = S-adenosyl-L-methionine + phosphate + diphosphate
Not found in this genome: MetA (COG1897), MetC (COG0626), MET2 (COG2021), MET17 (COG2873), MetE (COG0620), MetH1 (COG0646), MetH2 (COG1410), MetK2 (COG1812)

Pathway or system: Methionine biosynthesis.
